Phenylalanine metabolism - Candidatus Nitrosomarinus catalinensis
KEGG pathway nct00360
Organism: Candidatus Nitrosomarinus catalinensis (Prokaryotes > Archaea > Nitrososphaerota > Nitrosomarinus)
The steps and any description are KEGG's general ones. This genome's genes are matched to them by orthology.
Class: Metabolism > Amino acid metabolism

Reactions:
Phenylpyruvate <=> L-Phenylalanine. L-Phenylalanine + 2-Oxoglutarate <=> Phenylpyruvate + L-Glutamate (R00694, EC 2.6.1.1, 2.6.1.9). Catalysed by aspartate aminotransferase: aspC_2 (NMSP_0837), NMSP_1125; histidinol-phosphate aminotransferase: dapL (NMSP_0203).
